NAD biosynthesis in Hwangdonia SCSIO 19198

Genome GCF_032814565.1 (Bacteroidota); 7 of 9 orthologous groups present.

- NadB, Aspartate oxidase (COG0029; EC 1.4.3.16): RNZ46_RS08210 (WP_316984900.1, 523 aa)
- NadA, Quinolinate synthase (COG0379; EC 2.5.1.72): RNZ46_RS08205 (WP_316984899.1, 308 aa)
- NadC, Nicotinate-nucleotide pyrophosphorylase (COG0157; EC 2.4.2.19): RNZ46_RS11610 (WP_316982363.1, 286 aa)
- NadD, Nicotinate mononucleotide adenylyltransferase (COG1057; EC 2.7.7.18): RNZ46_RS07965 (WP_316984851.1, 192 aa)
- NadE, NAD+ synthase (COG0171; EC 6.3.1.5): RNZ46_RS03450 (WP_316983991.1, 262 aa)
- PncC, Nicotinamide mononucleotide deamidase (COG1546; EC 3.5.1.42): RNZ46_RS14780 (WP_316982941.1, 417 aa)
- NadR3, Ribosylnicotinamide kinase (COG3172; EC 2.7.1.22): RNZ46_RS06255 (WP_316984524.1, 189 aa)
Not found in this genome: PncB (COG1488), NadR (COG1056)
